Siroheme biosynthesis in Crenobacter caeni

Class: Porphyrin-containing compound metabolism. Proteins placed by automatic annotation (unreviewed entries).

Sub-pathway: precorrin-2 from uroporphyrinogen III
Step 1 of 1: uroporphyrinogen-III C-methyltransferase (EC 2.1.1.107); precorrin-2 dehydrogenase (EC 1.3.1.76); sirohydrochlorin ferrochelatase (EC 4.99.1.4). Genes: cobA (GZH52_11870, A0A6B2KTU4)
  uroporphyrinogen III + 2 S-adenosyl-L-methionine = precorrin-2 + 2 S-adenosyl-L-homocysteine + H(+) [RHEA:32459]
  precorrin-2 + NAD(+) = sirohydrochlorin + NADH + 2 H(+) [RHEA:15613]
  siroheme + 2 H(+) = sirohydrochlorin + Fe(2+) [RHEA:24360]

Not placed at a step:
Other members. Genes: cobA (GZH52_06300, A0A6B2KQI0), cobA (GZH52_14740, A0A6B2KVJ7)
